Organism: Solanum lycopersicum

Ligands in cell-cell communication lists:
1. HSC80 (Heat shock cognate protein 80): listed by PlantPhoneDB; from orthologs
2. K4AVQ8: listed by PlantPhoneDB; from orthologs
3. K4B0Y8: listed by PlantPhoneDB; from orthologs
4. K4B3K8: listed by PlantPhoneDB; from orthologs
5. K4B7X9: listed by PlantPhoneDB; from orthologs
6. K4BEL1: listed by PlantPhoneDB; from orthologs
7. K4BL73: listed by PlantPhoneDB; from orthologs
8. K4CV66: listed by PlantPhoneDB; from orthologs
9. K4CXH9: listed by PlantPhoneDB; from orthologs
10. K4CXL8: listed by PlantPhoneDB; from orthologs
11. K4D103: listed by PlantPhoneDB; from orthologs
12. K4DAZ7: listed by PlantPhoneDB; from orthologs
13. K4DHR7: listed by PlantPhoneDB; from orthologs
14. K4DHS4: listed by PlantPhoneDB; from orthologs
15. LOC101265661: listed by PlantPhoneDB; from orthologs
16. MAPK4: listed by PlantPhoneDB; from orthologs
17. MAPK4-2: listed by PlantPhoneDB; from orthologs
18. MPK1: listed by PlantPhoneDB; from orthologs
19. MPK2: listed by PlantPhoneDB; from orthologs
20. MPK3: listed by PlantPhoneDB; from orthologs
21. MPK9: listed by PlantPhoneDB; from orthologs
22. MRLK3: listed by PlantPhoneDB; from orthologs
23. MRLK4: listed by PlantPhoneDB; from orthologs
24. Q6UJX4: listed by PlantPhoneDB; from orthologs
25. SlMMP1: listed by PlantPhoneDB; from orthologs
26. SlMMP2: listed by PlantPhoneDB; from orthologs
27. UBI3 (Ubiquitin-ribosomal protein eS31 fusion protein): listed by PlantPhoneDB; from orthologs

Receptor: MRLK1